Phenylpropanoid biosynthesis in unclassified Alistipes (metagenomic species pangenome msp_0523)
Subsystem of Gut microbiome atlas model msp_0523, a genome-scale metabolic model of unclassified Alistipes (metagenomic species pangenome msp_0523). It holds 4 reactions.
The model file names no subsystems; reactions are grouped by the subsystem or pathway that their identifiers have in BiGG, VMH, KEGG or MetaCyc, so a group may be only a fragment of its pathway.

1. phenylacrylic acid decarboxylase (rxn02118), EC 4.1.1.-
   H+ + 4-Coumarate → CO2 + 4-Vinylphenol  (cytosol)

2. rxn02415, EC 4.1.1.-
   H+ + Caffeate → CO2 + 3,4-Dihydroxystyrene  (cytosol)

3. beta-D-Glucosyl-2-coumarinate glucohydrolase (rxn03402), EC 3.2.1.21
   H2O + beta-D-Glucosyl-2-coumarinate → D-Glucose + 2-Coumarinate  (cytosol)

4. S-adenosyl-L-methionine:caffeoyl-CoA 3-O-methyltransferase (rxn04432), EC 2.1.1.104
   S-Adenosyl-L-methionine + 5-Hydroxyferuloyl-CoA ⇌ S-Adenosyl-homocysteine + H+ + Sinapoyl-CoA  (cytosol)